A KEGG organism pathway
Organism: Sarcophilus harrisii (Tasmanian devil) (Eukaryotes > Animals > Mammals > other Metatheria)
The steps and any description are KEGG's general ones. This genome's genes are matched to them by orthology.

## Reaction sequence 1
1. Acetyl-CoA + Oxaloacetate <=> Citrate. Citrate + CoA <=> Acetyl-CoA + H2O + Oxaloacetate (R00351, EC 2.3.3.1). Catalysed by citrate synthase: CS (100923189).
2. Citrate <=> Isocitrate. Citrate <=> cis-Aconitate + H2O (R01325, EC 4.2.1.3). Catalysed by aconitate hydratase: ACO1 (100919050), ACO2 (100923013). Then: Isocitrate <=> cis-Aconitate + H2O (R01900, EC 4.2.1.3). Catalysed by aconitate hydratase: ACO1, ACO2. Alternatively: Citrate <=> Isocitrate (R01324, EC 4.2.1.3). Catalysed by aconitate hydratase: ACO1, ACO2.
3. Isocitrate => 2-Oxoglutarate. Isocitrate + NADP+ <=> Oxalosuccinate + NADPH + H+ (R01899, EC 1.1.1.42). Catalysed by isocitrate dehydrogenase: IDH2 (100929098), IDH1 (100933478). Then: Oxalosuccinate <=> 2-Oxoglutarate + CO2 (R00268, EC 1.1.1.42). Catalysed by isocitrate dehydrogenase: IDH2, IDH1. Alternatively: Isocitrate + NADP+ <=> 2-Oxoglutarate + CO2 + NADPH + H+ (R00267, EC 1.1.1.42). Catalysed by isocitrate dehydrogenase: IDH2, IDH1. Alternatively: Isocitrate + NAD+ <=> 2-Oxoglutarate + CO2 + NADH + H+ (R00709, EC 1.1.1.41). Catalysed by isocitrate dehydrogenase (NAD+): IDH3A (100926332), IDH3G (100926870), IDH3B (100927370).
4. 2-Oxoglutarate + Enzyme N6-(lipoyl)lysine => [Dihydrolipoyllysine-residue succinyltransferase] S-succinyldihydrolipoyllysine. 2-Oxoglutarate + Thiamin diphosphate <=> 3-Carboxy-1-hydroxypropyl-ThPP + CO2 (R00621, EC 1.2.4.2). Catalysed by 2-oxoglutarate dehydrogenase E1 component: OGDHL (100922157), OGDH (100932157). Then: 3-Carboxy-1-hydroxypropyl-ThPP + Enzyme N6-(lipoyl)lysine <=> [Dihydrolipoyllysine-residue succinyltransferase] S-succinyldihydrolipoyllysine + Thiamin diphosphate (R03316, EC 1.2.4.2). Catalysed by 2-oxoglutarate dehydrogenase E1 component: OGDHL, OGDH. Alternatively: 2-Oxoglutarate + Enzyme N6-(lipoyl)lysine <=> [Dihydrolipoyllysine-residue succinyltransferase] S-succinyldihydrolipoyllysine + CO2 (R01700, EC 1.2.4.2). Catalysed by 2-oxoglutarate dehydrogenase E1 component: OGDHL, OGDH.
5. [Dihydrolipoyllysine-residue succinyltransferase] S-succinyldihydrolipoyllysine <=> Succinyl-CoA + Enzyme N6-(dihydrolipoyl)lysine. Succinyl-CoA + Enzyme N6-(dihydrolipoyl)lysine <=> CoA + [Dihydrolipoyllysine-residue succinyltransferase] S-succinyldihydrolipoyllysine (R02570, EC 2.3.1.61). Catalysed by 2-oxoglutarate dehydrogenase E2 component (dihydrolipoamide succinyltransferase): DLST (100931441).
6. Enzyme N6-(dihydrolipoyl)lysine <=> Enzyme N6-(lipoyl)lysine. Enzyme N6-(dihydrolipoyl)lysine + NAD+ <=> Enzyme N6-(lipoyl)lysine + NADH + H+ (R07618, EC 1.8.1.4). Catalysed by dihydrolipoyl dehydrogenase: DLD (100928831).
7. Succinyl-CoA <=> Succinate. GTP + Succinate + CoA <=> GDP + Orthophosphate + Succinyl-CoA (R00432, EC 6.2.1.4). Catalysed by succinyl-CoA synthetase alpha subunit: SUCLG1 (100923653); succinyl-CoA synthetase beta subunit: SUCLA2 (100915499), SUCLG2 (100930947). Alternatively: ITP + Succinate + CoA <=> IDP + Orthophosphate + Succinyl-CoA (R00727, EC 6.2.1.4). Catalysed by succinyl-CoA synthetase alpha subunit: SUCLG1; succinyl-CoA synthetase beta subunit: SUCLA2, SUCLG2.
8. Succinate <=> Fumarate. Quinone + Succinate <=> Hydroquinone + Fumarate (R02164, EC 1.3.5.1). Catalysed by succinate dehydrogenase (ubiquinone) flavoprotein subunit: SDHA (100931806); succinate dehydrogenase (ubiquinone) iron-sulfur subunit: SDHB (100924299); succinate dehydrogenase (ubiquinone) cytochrome b560 subunit: SDHC (100918297); succinate dehydrogenase (ubiquinone) membrane anchor subunit: SDHD (100916627).
9. Fumarate <=> (S)-Malate. (S)-Malate <=> Fumarate + H2O (R01082, EC 4.2.1.2). Catalysed by fumarate hydratase, class II: FH (100915344).
10. (S)-Malate <=> Oxaloacetate. (S)-Malate + NAD+ <=> Oxaloacetate + NADH + H+ (R00342, EC 1.1.1.37). Catalysed by malate dehydrogenase: MDH1 (100925139); malate dehydrogenase: MDH2 (100927693).

## Reaction sequence 2
1. Pyruvate + Thiamin diphosphate => 2-(alpha-Hydroxyethyl)thiamine diphosphate. Pyruvate + Thiamin diphosphate <=> 2-(alpha-Hydroxyethyl)thiamine diphosphate + CO2 (R00014, EC 1.2.4.1). Catalysed by pyruvate dehydrogenase E1 component subunit alpha: 100927518, PDHA1 (100930689); pyruvate dehydrogenase E1 component subunit beta: PDHB (100923058).
2. 2-(alpha-Hydroxyethyl)thiamine diphosphate + Enzyme N6-(lipoyl)lysine <=> [Dihydrolipoyllysine-residue acetyltransferase] S-acetyldihydrolipoyllysine + Thiamin diphosphate (R03270, EC 1.2.4.1). Catalysed by pyruvate dehydrogenase E1 component subunit alpha: 100927518, PDHA1; pyruvate dehydrogenase E1 component subunit beta: PDHB.
3. [Dihydrolipoyllysine-residue acetyltransferase] S-acetyldihydrolipoyllysine <=> Acetyl-CoA + Enzyme N6-(dihydrolipoyl)lysine. Acetyl-CoA + Enzyme N6-(dihydrolipoyl)lysine <=> CoA + [Dihydrolipoyllysine-residue acetyltransferase] S-acetyldihydrolipoyllysine (R02569, EC 2.3.1.12). Catalysed by pyruvate dehydrogenase E2 component (dihydrolipoyllysine-residue acetyltransferase): DLAT (100921242).
  Alternative to steps 1-3: Pyruvate => Acetyl-CoA. Pyruvate + CoA + NAD+ <=> Acetyl-CoA + CO2 + NADH + H+ (R00209, EC 1.2.1.104). Catalysed by pyruvate dehydrogenase E1 component subunit alpha: 100927518, PDHA1; pyruvate dehydrogenase E1 component subunit beta: PDHB; dihydrolipoyl dehydrogenase: DLD; pyruvate dehydrogenase E2 component (dihydrolipoyllysine-residue acetyltransferase): DLAT.
4. Enzyme N6-(dihydrolipoyl)lysine <=> Enzyme N6-(lipoyl)lysine. Reaction R07618 (DLD), as in step 6 of reaction sequence 1.

## Further reactions
  Acetyl-CoA + Oxaloacetate <=> Citrate. ATP + Citrate + CoA <=> ADP + Orthophosphate + Acetyl-CoA + Oxaloacetate (R00352, EC 2.3.3.8). Catalysed by ATP citrate (pro-S)-lyase: ACLY (100924578).
  Oxaloacetate => Phosphoenolpyruvate. GTP + Oxaloacetate <=> GDP + Phosphoenolpyruvate + CO2 (R00431, EC 4.1.1.32). Catalysed by phosphoenolpyruvate carboxykinase (GTP): PCK2 (100927720), PCK1 (100933453).
  Oxaloacetate => Phosphoenolpyruvate. ITP + Oxaloacetate <=> IDP + Phosphoenolpyruvate + CO2 (R00726, EC 4.1.1.32). Catalysed by phosphoenolpyruvate carboxykinase (GTP): PCK2, PCK1.
  Pyruvate => Oxaloacetate. ATP + Pyruvate + HCO3- <=> ADP + Orthophosphate + Oxaloacetate (R00344, EC 6.4.1.1). Catalysed by pyruvate carboxylase: PC (100925818).

## Compounds on the reference map, across all species
Pyruvate; Acetyl-CoA; 2-Oxoglutarate; Oxaloacetate; Succinate; Thiamin diphosphate; Phosphoenolpyruvate; Succinyl-CoA; Fumarate; (S)-Malate; Citrate; Isocitrate; cis-Aconitate; 2-(alpha-Hydroxyethyl)thiamine diphosphate; Oxalosuccinate; 3-Carboxy-1-hydroxypropyl-ThPP; Enzyme N6-(lipoyl)lysine; Enzyme N6-(dihydrolipoyl)lysine; [Dihydrolipoyllysine-residue succinyltransferase] S-succinyldihydrolipoyllysine; [Dihydrolipoyllysine-residue acetyltransferase] S-acetyldihydrolipoyllysine

Name of this pathway: Citrate cycle (TCA cycle) - Sarcophilus harrisii (Tasmanian devil)
KEGG pathway shr00020
Class: Metabolism > Carbohydrate metabolism

The citrate cycle (TCA cycle, Krebs cycle) is an important aerobic pathway for the final steps of the oxidation of carbohydrates and fatty acids. The cycle starts with acetyl-CoA, the activated form of acetate, derived from glycolysis and pyruvate oxidation for carbohydrates and from beta oxidation of fatty acids. The two-carbon acetyl group in acetyl-CoA is transferred to the four-carbon compound of oxaloacetate to form the six-carbon compound of citrate. In a series of reactions two carbons in citrate are oxidized to CO2 and the reaction pathway supplies NADH for use in the oxidative phosphorylation and other metabolic processes. The pathway also supplies important precursor metabolites including 2-oxoglutarate. At the end of the cycle the remaining four-carbon part is transformed back to oxaloacetate. According to the genome sequence data, many organisms seem to lack genes for the full cycle, but contain genes for specific segments.

## Modules complete in this genome
  Citrate cycle, first carbon oxidation, oxaloacetate => 2-oxoglutarate (M00010)
  Citrate cycle, second carbon oxidation, 2-oxoglutarate => oxaloacetate (M00011)
  Gluconeogenesis, oxaloacetate => fructose-6P (M00003)
  Citrate cycle (TCA cycle, Krebs cycle) (M00009)
  Pyruvate oxidation, pyruvate => acetyl-CoA (M00307)

## Related pathways
  Glycolysis / Gluconeogenesis; Ascorbate and aldarate metabolism; Fatty acid biosynthesis; Fatty acid elongation; Fatty acid degradation; Oxidative phosphorylation; Arginine biosynthesis; Alanine, aspartate and glutamate metabolism; Valine, leucine and isoleucine degradation; Tyrosine metabolism; D-Amino acid metabolism; Glyoxylate and dicarboxylate metabolism
